Organism: Pseudomonas cerasi. Proteins placed by automatic annotation (unreviewed entries).

Sub-pathway: 4-amino-4-deoxy-alpha-L-arabinose undecaprenyl phosphate from UDP-4-deoxy-4-formamido-beta-L-arabinose and undecaprenyl phosphate
Step 1 of 2: undecaprenyl-phosphate 4-deoxy-4-formamido-L-arabinose transferase (EC 2.4.2.53). Genes: arnC (PL963_02612, A0A193SQA0)
  UDP-4-deoxy-4-formamido-beta-L-arabinose + di-trans,octa-cis-undecaprenyl phosphate = 4-deoxy-4-formamido-alpha-L-arabinopyranosyl di-trans,octa-cis-undecaprenyl phosphate + UDP [RHEA:27722]
Step 2 of 2: 4-deoxy-4-formamido-L-arabinose-phosphoundecaprenol deformylase (EC 3.5.1.n3). Genes: arnD (PL963_02610, A0A193SPB6)
  4-deoxy-4-formamido-alpha-L-arabinopyranosyl di-trans,octa-cis-undecaprenyl phosphate + H2O = 4-amino-4-deoxy-alpha-L-arabinopyranosyl di-trans,octa-cis-undecaprenyl phosphate + formate [RHEA:27734]

Pathway: 4-amino-4-deoxy-alpha-L-arabinose undecaprenyl phosphate biosynthesis (glycolipid biosynthesis) in Pseudomonas cerasi.
